# Bclaf3
Organism: Rattus norvegicus (translated from human by orthology)
Evidence: text mining, prediction, high-throughput screens or automatic expansion of pathway diagrams; not curated as such by hand
Identifier: B2GUW9

Text-mined or predicted regulation:
Transcription factors without a cited paper, each regulates transcription of Bclaf3: A0A8I5ZMQ8, Mitf [PAZAR, DoRothEA confidence D]; Foxa1 [HOCOMOCO, JASPAR, PAZAR, DoRothEA confidence C]